A KEGG organism pathway
Organism: Bemisia tabaci (sweet potato whitefly) (Eukaryotes > Animals > Insects > other Insecta)
Derived from the reference map by orthology, which does not show that the pathway is active here.

## Reactions
  Lc3Cer => Lc4Cer. UDP-D-galactose + Lc3Cer <=> UDP + Lc4Cer (R06006, EC 2.4.1.86). Catalysed by beta-1,3-galactosyltransferase 1: 109039344, 109039345.
  Paragloboside => IV4Gala-nLc4-Cer. UDP-D-galactose + Paragloboside <=> UDP + IV4Gala-nLc4-Cer (R11375, EC 2.4.1.228). Catalysed by lactosylceramide 4-alpha-galactosyltransferase: 109031587, 109033354, 109033359, 109033413, 109034972, 109043166.

Name of this pathway: Glycosphingolipid biosynthesis - lacto and neolacto series - Bemisia tabaci (sweet potato whitefly)
KEGG pathway btab00601
Class: Metabolism > Glycan biosynthesis and metabolism
